Pyrimidine metabolism - Bacillus vallismortis
KEGG pathway bvm00240
Organism: Bacillus vallismortis (Prokaryotes > Bacteria > Bacilli > Bacillus)
The steps and any description are KEGG's general ones. This genome's genes are matched to them by orthology.
Class: Metabolism > Nucleotide metabolism

## Pyrimidine deoxyribonucleotide biosynthesis, UDP => dTTP (module M00938, complete in this genome)
Step 1: UDP => dUDP. dUDP + Thioredoxin disulfide + H2O <=> Thioredoxin + UDP (R02018, EC 1.17.4.1). Catalysed by ribonucleoside-diphosphate reductase alpha chain: B9C48_08785; ribonucleoside-diphosphate reductase beta chain: B9C48_08790.
Step 2: dUDP <=> dUTP. ATP + dUDP <=> ADP + dUTP (R02331, EC 2.7.4.6). Catalysed by nucleoside-diphosphate kinase: B9C48_10620.
Step 3: dUTP => dUMP. dUTP + H2O <=> dUMP + Diphosphate (R02100, EC 3.6.1.23). Catalysed by dUTP diphosphatase: B9C48_09000.
Step 4: dUMP => dTMP. dUMP + 5,10-Methylenetetrahydrofolate <=> Dihydrofolate + dTMP (R02101, EC 2.1.1.45). Catalysed by thymidylate synthase: B9C48_10160.
Step 5: dTMP => dTDP. ATP + dTMP <=> ADP + dTDP (R02094, EC 2.7.4.9). Catalysed by dTMP kinase: B9C48_00205.
Step 6: dTDP <=> dTTP. ATP + dTDP <=> ADP + dTTP (R02093, EC 2.7.4.6). Catalysed by nucleoside-diphosphate kinase: B9C48_10620.

## Pyrimidine ribonucleotide biosynthesis, UMP => UDP/UTP,CDP/CTP (module M00052, complete in this genome)
Step 1: UMP <=> UDP. ATP + UMP <=> ADP + UDP (R00158, EC 2.7.4.22). Catalysed by uridylate kinase: B9C48_08345.
Step 2: UDP <=> UTP. ATP + UDP <=> ADP + UTP (R00156, EC 2.7.4.6). Catalysed by nucleoside-diphosphate kinase: B9C48_10620.
Step 3: UTP => CTP. ATP + UTP + Ammonia <=> ADP + Orthophosphate + CTP (R00571, EC 6.3.4.2). Catalysed by CTP synthase: B9C48_17590. Alternatively: ATP + UTP + L-Glutamine + H2O <=> ADP + Orthophosphate + CTP + L-Glutamate (R00573, EC 6.3.4.2). Catalysed by CTP synthase: B9C48_17590.
Step 4: CTP <=> CDP. ATP + CDP <=> ADP + CTP (R00570, EC 2.7.4.6). Catalysed by nucleoside-diphosphate kinase: B9C48_10620.

## Deoxyribonucleotide biosynthesis, ADP/GDP/CDP/UDP => dATP/dGTP/dCTP/dUTP (module M00053, complete in this genome)
Step 1: ADP => dADP. dADP + Thioredoxin disulfide + H2O <=> Thioredoxin + ADP (R02017, EC 1.17.4.1). Catalysed by ribonucleoside-diphosphate reductase alpha chain: B9C48_08785; ribonucleoside-diphosphate reductase beta chain: B9C48_08790.
Step 2: dADP => dATP. ATP + dADP <=> ADP + dATP (R01137, EC 2.7.4.6). Catalysed by nucleoside-diphosphate kinase: B9C48_10620.
Step 3: New starting compound: GDP => dGDP. dGDP + Thioredoxin disulfide + H2O <=> GDP + Thioredoxin (R02019, EC 1.17.4.1). Catalysed by ribonucleoside-diphosphate reductase alpha chain: B9C48_08785; ribonucleoside-diphosphate reductase beta chain: B9C48_08790.
Step 4: dGDP => dGTP. ATP + dGDP <=> ADP + dGTP (R01857, EC 2.7.4.6). Catalysed by nucleoside-diphosphate kinase: B9C48_10620.
Step 5: New starting compound: CDP => dCDP. dCDP + Thioredoxin disulfide + H2O <=> Thioredoxin + CDP (R02024, EC 1.17.4.1). Catalysed by ribonucleoside-diphosphate reductase alpha chain: B9C48_08785; ribonucleoside-diphosphate reductase beta chain: B9C48_08790.
Step 6: dCDP <=> dCTP. ATP + dCDP <=> ADP + dCTP (R02326, EC 2.7.4.6). Catalysed by nucleoside-diphosphate kinase: B9C48_10620.
Step 7: New starting compound: UDP => dUDP. Reaction R02018 (B9C48_08785, B9C48_08790), as in step 1 of module M00938.
Step 8: dUDP <=> dUTP. Reaction R02331 (B9C48_10620), as in step 2 of module M00938.

## Further reactions
  L-Glutamine => Carbamoyl phosphate. 2 ATP + L-Glutamine + HCO3- + H2O <=> 2 ADP + Orthophosphate + L-Glutamate + Carbamoyl phosphate (R00575, EC 6.3.5.5). Catalysed by carbamoyl-phosphate synthase large subunit: B9C48_05645, B9C48_07840; carbamoyl-phosphate synthase small subunit: B9C48_05640, B9C48_07835.
  Carbamoyl phosphate => N-Carbamoyl-L-aspartate. Carbamoyl phosphate + L-Aspartate <=> Orthophosphate + N-Carbamoyl-L-aspartate (R01397, EC 2.1.3.2). Catalysed by aspartate carbamoyltransferase catalytic subunit: B9C48_07825.
  N-Carbamoyl-L-aspartate <=> (S)-Dihydroorotate. (S)-Dihydroorotate + H2O <=> N-Carbamoyl-L-aspartate (R01993, EC 3.5.2.3). Catalysed by dihydroorotase: B9C48_07830.
  (S)-Dihydroorotate <=> Orotate. (S)-Dihydroorotate + NAD+ <=> Orotate + H+ + NADH (R01869, EC 1.3.1.14). Catalysed by dihydroorotate dehydrogenase electron transfer subunit: B9C48_07845.
  Orotate + 5-Phospho-alpha-D-ribose 1-diphosphate <=> Orotidine 5'-phosphate. Orotidine 5'-phosphate + Diphosphate <=> Orotate + 5-Phospho-alpha-D-ribose 1-diphosphate (R01870, EC 2.4.2.10). Catalysed by orotate phosphoribosyltransferase: B9C48_07860.
  Orotidine 5'-phosphate => UMP. Orotidine 5'-phosphate <=> UMP + CO2 (R00965, EC 4.1.1.23). Catalysed by orotidine-5'-phosphate decarboxylase: B9C48_07855.
  Uracil => UMP. UMP + Diphosphate <=> Uracil + 5-Phospho-alpha-D-ribose 1-diphosphate (R00966, EC 2.4.2.9). Catalysed by uracil phosphoribosyltransferase: B9C48_17455; pyrimidine operon attenuation protein / uracil phosphoribosyltransferase: B9C48_07815.
  UMP => Uridine. UMP + H2O <=> Uridine + Orthophosphate (R00963, EC 3.1.3.5). Catalysed by 5'-nucleotidase: B9C48_04710; 2',3'-cyclic-nucleotide 2'-phosphodiesterase / 3'-nucleotidase / 5'-nucleotidase: B9C48_03950.
  Uridine => UMP. ATP + Uridine <=> ADP + UMP (R00964, EC 2.7.1.48). Catalysed by uridine kinase: B9C48_12495.
  Uridine => UMP. UTP + Uridine <=> UDP + UMP (R00967). Catalysed by uridine kinase: B9C48_12495.
  Uridine => UMP. GTP + Uridine <=> GDP + UMP (R00968, EC 2.7.1.48). Catalysed by uridine kinase: B9C48_12495.
  Uridine => UMP. ITP + Uridine <=> IDP + UMP (R00970). Catalysed by uridine kinase: B9C48_12495.
  Uridine <=> Uracil. Uridine + Orthophosphate <=> Uracil + alpha-D-Ribose 1-phosphate (R01876, EC 2.4.2.2). Catalysed by pyrimidine-nucleoside phosphorylase: deoA (B9C48_18640).
  Uridine => UMP. dGTP + Uridine <=> dGDP + UMP (R01880). Catalysed by uridine kinase: B9C48_12495.
  Uridine => UMP. dTTP + Uridine <=> dTDP + UMP (R02097). Catalysed by uridine kinase: B9C48_12495.
  Uridine => UMP. dCTP + Uridine <=> dCDP + UMP (R02327). Catalysed by uridine kinase: B9C48_12495.
  Uridine => UMP. dUTP + Uridine <=> dUDP + UMP (R02332). Catalysed by uridine kinase: B9C48_12495.
  dUMP => dUDP. ATP + dUMP <=> ADP + dUDP (R02098, EC 2.7.4.9). Catalysed by dTMP kinase: B9C48_00205.
  dUMP => Deoxyuridine. dUMP + H2O <=> Deoxyuridine + Orthophosphate (R02102, EC 3.1.3.5). Catalysed by 5'-nucleotidase: B9C48_04710; 2',3'-cyclic-nucleotide 2'-phosphodiesterase / 3'-nucleotidase / 5'-nucleotidase: B9C48_03950.
  Deoxyuridine => dUMP. ATP + Deoxyuridine <=> ADP + dUMP (R02099, EC 2.7.1.21). Catalysed by thymidine kinase: B9C48_17540.
  Deoxyuridine <=> Uracil. Deoxyuridine + Orthophosphate <=> Uracil + 2-Deoxy-D-ribose 1-phosphate (R02484, EC 2.4.2.2). Catalysed by pyrimidine-nucleoside phosphorylase: deoA.
  dTMP => Thymidine. dTMP + H2O <=> Thymidine + Orthophosphate (R01569, EC 3.1.3.5). Catalysed by 5'-nucleotidase: B9C48_04710; 2',3'-cyclic-nucleotide 2'-phosphodiesterase / 3'-nucleotidase / 5'-nucleotidase: B9C48_03950.
  Thymidine => dTMP. ATP + Thymidine <=> ADP + dTMP (R01567, EC 2.7.1.21). Catalysed by thymidine kinase: B9C48_17540.
  Thymidine <=> Thymine + 2-Deoxy-D-ribose 1-phosphate. Thymidine + Orthophosphate <=> Thymine + 2-Deoxy-D-ribose 1-phosphate (R01570, EC 2.4.2.2). Catalysed by pyrimidine-nucleoside phosphorylase: deoA.
  dTTP => dTMP. dTTP + H2O <=> dTMP + Diphosphate (R11323, EC 3.6.1.-). Catalysed by nucleoside triphosphate pyrophosphatase: B9C48_12835.
  UTP => UMP. UTP + H2O <=> UMP + Diphosphate (R00662, EC 3.6.1.-). Catalysed by nucleoside triphosphate pyrophosphatase: B9C48_12835.
  CTP => CMP. CTP + H2O <=> CMP + Diphosphate (R00515, EC 3.6.1.-). Catalysed by nucleoside triphosphate pyrophosphatase: B9C48_12835.
  Cytosine <=> Cytidine. Cytidine + Orthophosphate <=> Cytosine + alpha-D-Ribose 1-phosphate (R02296, EC 2.4.2.2). Catalysed by pyrimidine-nucleoside phosphorylase: deoA.
  Cytidine => CMP. ATP + Cytidine <=> ADP + CMP (R00513, EC 2.7.1.48). Catalysed by uridine kinase: B9C48_12495.
  CMP => Cytidine. CMP + H2O <=> Cytidine + Orthophosphate (R00511, EC 3.1.3.5). Catalysed by 5'-nucleotidase: B9C48_04710; 2',3'-cyclic-nucleotide 2'-phosphodiesterase / 3'-nucleotidase / 5'-nucleotidase: B9C48_03950.
  Cytidine => CMP. UTP + Cytidine <=> UDP + CMP (R00516). Catalysed by uridine kinase: B9C48_12495.
  CMP <=> CDP. ATP + CMP <=> ADP + CDP (R00512, EC 2.7.4.25). Catalysed by CMP/dCMP kinase: B9C48_10700.
  dCMP => dUMP. dCMP + H2O <=> dUMP + Ammonia (R01663, EC 3.5.4.12). Catalysed by dCMP deaminase: B9C48_12135.
  dCMP => Deoxycytidine. dCMP + H2O <=> Deoxycytidine + Orthophosphate (R01664, EC 3.1.3.5). Catalysed by 5'-nucleotidase: B9C48_04710; 2',3'-cyclic-nucleotide 2'-phosphodiesterase / 3'-nucleotidase / 5'-nucleotidase: B9C48_03950.
  Deoxycytidine => dCMP. ATP + Deoxycytidine <=> ADP + dCMP (R01666, EC 2.7.1.74). Catalysed by deoxyadenosine/deoxycytidine kinase: B9C48_00105.
  dCMP <=> dCDP. ATP + dCMP <=> ADP + dCDP (R01665, EC 2.7.4.25). Catalysed by CMP/dCMP kinase: B9C48_10700.
  2'-Deoxy-5-hydroxymethylcytidine-5'-diphosphate => 2'-Deoxy-5-hydroxymethylcytidine-5'-triphosphate. 2'-Deoxy-5-hydroxymethylcytidine-5'-diphosphate + ATP <=> 2'-Deoxy-5-hydroxymethylcytidine-5'-triphosphate + ADP (R00139, EC 2.7.4.6). Catalysed by nucleoside-diphosphate kinase: B9C48_10620.
  Deoxycytidine => Deoxyuridine. Deoxycytidine + H2O <=> Deoxyuridine + Ammonia (R02485, EC 3.5.4.5). Catalysed by cytidine deaminase: B9C48_11990.
  Cytidine => CMP. GTP + Cytidine <=> GDP + CMP (R00517, EC 2.7.1.48). Catalysed by uridine kinase: B9C48_12495.
  Cytidine => CMP. dATP + Cytidine <=> dADP + CMP (R01548). Catalysed by uridine kinase: B9C48_12495.
  Cytidine => Uridine. Cytidine + H2O <=> Uridine + Ammonia (R01878, EC 3.5.4.5). Catalysed by cytidine deaminase: B9C48_11990.
  Cytidine => CMP. dGTP + Cytidine <=> dGDP + CMP (R02091). Catalysed by uridine kinase: B9C48_12495.
  Cytidine => CMP. dCTP + Cytidine <=> dCDP + CMP (R02371). Catalysed by uridine kinase: B9C48_12495.
  Cytidine => CMP. dUTP + Cytidine <=> dUDP + CMP (R02372). Catalysed by uridine kinase: B9C48_12495.
  2',3'-Cyclic UMP => 3'-UMP. 2',3'-Cyclic UMP + H2O <=> 3'-UMP (R03538, EC 3.1.4.16). Catalysed by 2',3'-cyclic-nucleotide 2'-phosphodiesterase / 3'-nucleotidase / 5'-nucleotidase: B9C48_03950; 2',3'-cyclic-nucleotide 2'-phosphodiesterase: B9C48_08575.
  3'-UMP => Uridine. 3'-UMP + H2O <=> Uridine + Orthophosphate (R01877, EC 3.1.3.6). Catalysed by 2',3'-cyclic-nucleotide 2'-phosphodiesterase / 3'-nucleotidase / 5'-nucleotidase: B9C48_03950.
  2',3'-Cyclic CMP => 3'-CMP. 2',3'-Cyclic CMP + H2O <=> 3'-CMP (R03929, EC 3.1.4.16). Catalysed by 2',3'-cyclic-nucleotide 2'-phosphodiesterase / 3'-nucleotidase / 5'-nucleotidase: B9C48_03950; 2',3'-cyclic-nucleotide 2'-phosphodiesterase: B9C48_08575.
  3'-CMP => Cytidine. 3'-CMP + H2O <=> Cytidine + Orthophosphate (R02370, EC 3.1.3.6). Catalysed by 2',3'-cyclic-nucleotide 2'-phosphodiesterase / 3'-nucleotidase / 5'-nucleotidase: B9C48_03950.

## Other genes on the map
  B9C48_07850: dihydroorotate dehydrogenase

## Modules complete in this genome
  Pyrimidine ribonucleotide biosynthesis, UMP => UDP/UTP,CDP/CTP (M00052)
  Deoxyribonucleotide biosynthesis, ADP/GDP/CDP/UDP => dATP/dGTP/dCTP/dUTP (M00053)
  Pyrimidine deoxyribonucleotide biosynthesis, UDP => dTTP (M00938)
